Organism: Oryza alta
Source: MapMan bin assignment (PLAZA 5.0)

Genes assigned to this bin (4):
GWHGAZTO032983, GWHGAZTO082029, GWHGAZTO073101, GWHGAZTO021487

MapMan bin: Protein biosynthesis > ribosome biogenesis > rRNA biosynthesis > post-transcriptional rRNA modification > methylation > C/D small nucleolar ribonucleoprotein (snoRNP) rRNA methylation complex > methyltransferase component Nop1/fibrillarin
Identifier: 17.1.1.2.1.5.1
Parent bin: Protein biosynthesis > ribosome biogenesis > rRNA biosynthesis > post-transcriptional rRNA modification > methylation > C/D small nucleolar ribonucleoprotein (snoRNP) rRNA methylation complex
